DUMP biosynthesis in Arthrobacter nitrophenolicus

Class: Pyrimidine metabolism. Proteins placed by automatic annotation (unreviewed entries).

Sub-pathway: dUMP from dCTP
Step 1 of 1: dCTP deaminase (dUMP-forming) (EC 3.5.4.30). Genes: dcd (E2R57_06545, L8TN31)
  dCTP + 2 H2O = dUMP + NH4(+) + diphosphate [RHEA:19205]

Sub-pathway: dUMP from dCTP (dUTP route)
Step 2 of 2: dUTP diphosphatase (EC 3.6.1.23). Genes: dut (E2R57_16620, L8TSU8)
  dUTP + H2O = dUMP + diphosphate + H(+) [RHEA:10248]
